MapMan bin: Protein modification > phosphorylation > TKL protein kinase superfamily > protein kinase (LRR-XII)
Species: Cucumis sativus L.
Database: MapMan bin assignment (PLAZA 5.0)
Identifier: 18.4.1.12
Parent bin: Protein modification > phosphorylation > TKL protein kinase superfamily

Genes assigned to this bin (24):
- CsaV3_3G016040
- CsaV3_5G005220
- CsaV3_3G033910
- CsaV3_3G033960
- CsaV3_1G029140
- CsaV3_6G001790
- CsaV3_1G029150
- CsaV3_2G026340
- CsaV3_3G033920
- CsaV3_2G026330
- CsaV3_2G026350
- CsaV3_1G033210
- CsaV3_6G051540
- CsaV3_3G032700
- CsaV3_3G033940
- CsaV3_1G029360
- CsaV3_3G033980
- CsaV3_2G026320
- CsaV3_5G005240
- CsaV3_6G001780
- CsaV3_3G016030
- CsaV3_1G033200
- CsaV3_1G037620
- CsaV3_7G006470
